One subsystem of 2341084.3 (emmamglass/ProbioticsAndWomensHealth), a genome-scale metabolic model of Mycobacterium attenuatum: 23 reactions and 38 genes.
The model file names no subsystems; reactions are grouped by the subsystem or pathway that their identifiers have in BiGG, VMH, KEGG or MetaCyc, so a group may be only a fragment of its pathway.
Identifiers like mkn:MKAN_19070 are KEGG genes, often of other species, which seem to stand in for this genome's matching genes.

- L-Alanine + H2O + NAD ⇌ NADH + NH3 + Pyruvate + H+ in the cytosol. L-Alanine:NAD+ oxidoreductase (deaminating) (EC 1.4.1.1), encoded by mkn:MKAN_19070 or avc:NCTC10951_01568.
- 2-Oxoglutarate + L-Alanine ⇌ Pyruvate + L-Glutamate in the cytosol. ALT (EC 2.6.1.2), encoded by mkn:MKAN_17345.
- 1-Pyrroline-5-carboxylate + 2 H2O + NADP ⇌ NADPH + L-Glutamate + H+ in the cytosol. (S)-1-Pyrroline-5-Carboxylate:Nadp+ Oxidoreductase (EC 1.5.1.12), encoded by mkn:MKAN_07200 or stan:STA3757_27680.
- 2 H2O + NAD + 1-Pyrroline-5-carboxylate ⇌ NADH + L-Glutamate + H+ in the cytosol. 1-Pyrroline-5-Carboxylate Dehydrogenase (EC 1.5.1.12), encoded by mkn:MKAN_07200 or stan:STA3757_27680.
- NADP + 2 L-Glutamate ⇌ NADPH + 2-Oxoglutarate + L-Glutamine + H+ in the cytosol. GOGAT (EC 1.4.1.13), encoded by gry:D7I44_16180 or fpe:Ferpe_2010 or mkn:MKAN_14440 or mkn:MKAN_14435 or obg:Verru16b_00045 or svc:STVA_50290.
- H2O + NADP + L-Glutamate ⇌ NADPH + NH3 + 2-Oxoglutarate + H+ in the cytosol. Glutamate Dehydrogenase 2 (EC 1.4.1.3, 1.4.1.4), encoded by gry:D7I44_16180 or fpe:Ferpe_2010 or mkn:MKAN_14440 or mkn:MKAN_14435 or obg:Verru16b_00045 or svc:STVA_50290.
- H2O + NAD + L-Glutamate ⇌ NADH + NH3 + 2-Oxoglutarate + H+ in the cytosol. L-Glutamate:NAD+ oxidoreductase (deaminating) (EC 1.4.1.2, 1.4.1.3, 1.4.1.4), encoded by mkn:MKAN_05530.
- 2-Oxoglutaramate + H2O ⇌ NH3 + 2-Oxoglutarate in the cytosol. 2-Oxoglutaramate amidohydrolase (EC 3.5.1.-, 3.5.1.111, 3.5.1.3), encoded by mema:MMAB1_0883 or hgn:E6W36_08880.
- 2-Oxoglutarate + GABA ⇌ L-Glutamate + 4-Oxobutanoate in the cytosol. Gaba Transaminase (EC 2.6.1.19), encoded by mkn:MKAN_26160.
- ATP + NH3 + L-Glutamate → ADP + Phosphate + L-Glutamine + H+ in the cytosol. Glutamate-Ammonia Ligase (EC 6.3.1.2), encoded by mkn:MKAN_03060 or mkn:MKAN_03080.
- H2O + ATP + L-Aspartate + L-Glutamine → AMP + L-Asparagine + PPi + L-Glutamate + 2 H+ in the cytosol. AS (EC 6.3.5.4), encoded by mkn:MKAN_02915 or brn:D1F64_16755.
- L-Glutamate + H+ → CO2 + GABA in the cytosol. GLUDC (EC 4.1.1.15), encoded by mkn:MKAN_20150.
- L-Glutamine + D-fructose-6-phosphate ⇌ L-Glutamate + D-Glucosamine phosphate in the cytosol. Glucosamine--Fructose-6-Phosphate Aminotransferase (Isomerizing) (EC 2.6.1.16), encoded by azo:azo3636 or mkn:MKAN_20135.
- 2-Oxoglutarate + L-Aspartate ⇌ L-Glutamate + Oxaloacetate in the cytosol. 2-oxoglutarate-glutamate aminotransferase (EC 2.6.1.1), encoded by dge:Dgeo_1627.
- 2-Oxosuccinamate + H2O ⇌ NH3 + Oxaloacetate in the cytosol. 2-Oxosuccinamate amidohydrolase (EC 3.5.1.-, 3.5.1.3), encoded by mema:MMAB1_0883 or hgn:E6W36_08880.
- H2O + L-Asparagine → NH3 + L-Aspartate in the cytosol. ASNN (EC 3.5.1.1, 3.5.1.38), encoded by slau:SLA_1544 or mmae:MMARE11_22820.
- H2O + O2 + L-Aspartate → Oxaloacetate + NH3 + H2O2 in the cytosol. L-ASPARTATE-OXIDASE-RXN (EC 1.4.3.16, 1.4.3.2), encoded by mkn:MKAN_27820.
- L-Aspartate ⇌ NH3 + Fumarate in the cytosol. L-Aspartate ammonia-lyase (EC 3.5.1.38, 4.3.1.1), encoded by ial:IALB_2646 or nsr:NS506_00261.
- L-Argininosuccinate ⇌ L-Arginine + Fumarate in the cytosol. 2-(Nomega-L-arginino)succinate arginine-lyase (fumarate-forming) (EC 4.3.2.1), encoded by mkn:MKAN_28220.
- ATP + L-Aspartate + Citrulline → PPi + AMP + 2 H+ + L-Argininosuccinate in the cytosol. ARGSS (EC 6.3.4.5), encoded by mkn:MKAN_28215.
- H2O + L-Glutamine → NH3 + L-Glutamate in the cytosol. GLUN (EC 3.5.1.2, 3.5.1.38, 6.3.5.4), encoded by mkn:MKAN_27465 or haxi:HAALTHF_04080n or fsy:FsymDg_3316 or mkn:MKAN_26615 or mkn:MKAN_26610.
- 4-Oxobutanoate + H2O + NADP ⇌ NADPH + Succinate + 2 H+ in the cytosol. Succinate-Semialdehyde Dehydrogenase (Nad(P)+) (EC 1.2.1.16, 1.2.1.79), encoded by mkn:MKAN_16715 or mkn:MKAN_13710 or mnv:MNVI_42070.
- H2O + NAD + 4-Oxobutanoate ⇌ NADH + Succinate + 2 H+ in the cytosol. Succinate-semialdehyde dehydrogenase (EC 1.2.1.16, 1.2.1.24), encoded by mkn:MKAN_16715 or mkn:MKAN_13710 or mnv:MNVI_42070.

Genes: mkn:MKAN_28220, mkn:MKAN_19070, avc:NCTC10951_01568, mkn:MKAN_02915, brn:D1F64_16755, mkn:MKAN_27465, haxi:HAALTHF_04080n, fsy:FsymDg_3316, mkn:MKAN_26615, mkn:MKAN_26610, mkn:MKAN_07200, stan:STA3757_27680, gry:D7I44_16180, fpe:Ferpe_2010, mkn:MKAN_14440, mkn:MKAN_14435, obg:Verru16b_00045, svc:STVA_50290, mkn:MKAN_27820, ial:IALB_2646, nsr:NS506_00261, mkn:MKAN_05530, slau:SLA_1544, mmae:MMARE11_22820, mkn:MKAN_03060, mkn:MKAN_03080, mkn:MKAN_16715, mkn:MKAN_13710, mnv:MNVI_42070, mkn:MKAN_20150, mkn:MKAN_17345, mkn:MKAN_28215, azo:azo3636, mkn:MKAN_20135, mema:MMAB1_0883, hgn:E6W36_08880, mkn:MKAN_26160, dge:Dgeo_1627

Subsystem: Alanine, aspartate and glutamate metabolism